7,8-dihydroneopterin triphosphate biosynthesis in Mycetocola lacteus

Class: Cofactor biosynthesis. Proteins placed by automatic annotation (unreviewed entries).

Sub-pathway: 7,8-dihydroneopterin triphosphate from GTP
Step 1 of 1: GTP cyclohydrolase I (EC 3.5.4.16). Genes: folE (D9V34_03780, A0A3L7AUS7)
  GTP + H2O = 7,8-dihydroneopterin 3'-triphosphate + formate + H(+) [RHEA:17473]
